A KEGG organism pathway
Organism: Paucilactobacillus nenjiangensis (Prokaryotes > Bacteria > Bacilli > Paucilactobacillus)
Genes are placed on KEGG's reference pathway by orthology. The organism may not use every step.

Reactions:
- 1-Hydroxymethylnaphthalene => 1-Naphthaldehyde. 1-Hydroxymethylnaphthalene + NAD+ <=> 1-Naphthaldehyde + NADH + H+ (R06917, EC 1.1.1.1). Catalysed by acetaldehyde dehydrogenase / alcohol dehydrogenase: adhE (F0161_01990); alcohol dehydrogenase, propanol-preferring: adhP (F0161_05175).
- (2-Naphthyl)methanol => 2-Naphthaldehyde. (2-Naphthyl)methanol + NAD+ <=> 2-Naphthaldehyde + NADH + H+ (R06927, EC 1.1.1.1). Catalysed by acetaldehyde dehydrogenase / alcohol dehydrogenase: adhE; alcohol dehydrogenase, propanol-preferring: adhP.

This pathway is Naphthalene degradation - Paucilactobacillus nenjiangensis.
KEGG pathway lnn00626
Class: Metabolism > Xenobiotics biodegradation and metabolism
